One subsystem of EMBL GEMs Acetitomaculum ruminis DSM 5522, a genome-scale metabolic model of Acetitomaculum ruminis DSM 5522: 53 reactions and 1 gene.
The model file names no subsystems; reactions are grouped by the subsystem or pathway that their identifiers have in BiGG, VMH, KEGG or MetaCyc, so a group may be only a fragment of its pathway.

reaction | equation | compartment | EC | gene rule | PMID
Acetate transport via diffusion (extracellular to periplasm) | Acetate [extracellular space] <-> Acetate [periplasm] | several | - | WP_092873343.1 | -
Adenine transport via diffusion (extracellular to periplasm) | Adenine [extracellular space] <-> Adenine [periplasm] | several | - | - | -
Agmatine transport via diffusion (extracellular to periplasm) | Agmatine [extracellular space] <-> Agmatine [periplasm] | several | - | - | -
GlcNAc-anhMurNAc transport via diffusion (extracellular to periplasm) | N-Acetyl-D-glucosamine(anhydrous)N-Acetylmuramic acid [extracellular space] <-> N-Acetyl-D-glucosamine(anhydrous)N-Acetylmuramic acid [periplasm] | several | - | - | -
L-arginine transport via diffusion (extracellular to periplasm) | L-Arginine [extracellular space] <-> L-Arginine [periplasm] | several | - | - | -
Butanesulfonate transport via diffusion (extracellular to periplasm) | Butanesulfonate [extracellular space] <-> Butanesulfonate [periplasm] | several | - | WP_092873343.1 | -
Butyrate transport via diffusion (extracellular to periplasm) | Butyrate (n-C4:0) [extracellular space] <-> Butyrate (n-C4:0) [periplasm] | several | - | WP_092873343.1 | -
Calcium (Ca+2) transport via diffusion (extracellular to periplasm) | Calcium [extracellular space] <-> Calcium [periplasm] | several | 3.6.3.8 | WP_092873343.1 | -
Cadmium (Cd+2) transport via diffusion (extracellular to periplasm) | Cadmium [extracellular space] <-> Cadmium [periplasm] | several | - | WP_092873343.1 | -
L-Cysteinylglycine transport via diffusion (extracellular to periplasm) | Cys-Gly [extracellular space] <-> Cys-Gly [periplasm] | several | - | - | -
Chloride (Cl-1) transport via diffusion (extracellular to periplasm) | Chloride [extracellular space] <-> Chloride [periplasm] | several | - | WP_092873343.1 | -
CO2 transport via diffusion (extracellular to periplasm) | CO2 [extracellular space] <-> CO2 [periplasm] | several | - | WP_092873343.1 | -
Cobalt (Co+2) transport via diffusion (extracellular to periplasm) | Co2+ [extracellular space] <-> Co2+ [periplasm] | several | - | WP_092873343.1 | -
Copper (Cu+2) transport via diffusion (extracellular to periplasm) | Cu2+ [extracellular space] <-> Cu2+ [periplasm] | several | - | WP_092873343.1 | -
L-cysteine transport via diffusion (extracellular to periplasm) | L-Cysteine [extracellular space] <-> L-Cysteine [periplasm] | several | - | - | -
Ethanesulfonate transport via diffusion (extracellular to periplasm) | Ethanesulfonate [extracellular space] <-> Ethanesulfonate [periplasm] | several | - | WP_092873343.1 | -
Ethanol transport via diffusion (extracellular to periplasm) | Ethanol [extracellular space] <-> Ethanol [periplasm] | several | - | WP_092873343.1 | -
Iron (II) transport via diffusion (extracellular to periplasm) | Fe2+ [extracellular space] <-> Fe2+ [periplasm] | several | - | WP_092873343.1 | -
Formate transport via diffusion (extracellular to periplasm) | Formate [extracellular space] <-> Formate [periplasm] | several | - | WP_092873343.1 | -
Glycerophoglycerol transport via diffusion (extracellular to periplasm) | Glycerophosphoglycerol [extracellular space] <-> Glycerophosphoglycerol [periplasm] | several | - | - | -
D-glucuronat transport via diffusion (extracellular to periplasm) | D-Glucuronate [extracellular space] <-> D-Glucuronate [periplasm] | several | - | WP_092873343.1 | -
Glycerol transport via diffusion (extracellular to periplasm) | Glycerol [extracellular space] <-> Glycerol [periplasm] | several | - | WP_092873343.1 | -
H2O transport via diffusion (extracellular to periplasm) | H2O [extracellular space] <-> H2O [periplasm] | several | - | WP_092873343.1 (can also be spontaneous) | -
Hydrogen transport via diffusion (extracellular to periplasm) | H2 [extracellular space] <-> H2 [periplasm] | several | - | WP_092873343.1 | -
Proton transport via diffusion (extracellular to periplasm) | H+ [extracellular space] <-> H+ [periplasm] | several | - | WP_092873343.1 | -
Hypoxanthine transport via diffusion (extracellular to periplasm) | Hypoxanthine [extracellular space] <-> Hypoxanthine [periplasm] | several | - | WP_092873343.1 | -
L-isoleucine transport via diffusion (extracellular to periplasm) | L-Isoleucine [extracellular space] <-> L-Isoleucine [periplasm] | several | - | WP_092873343.1 | -
Isethionate transport via diffusion (extracellular to periplasm) | Isethionic acid [extracellular space] <-> Isethionic acid [periplasm] | several | - | WP_092873343.1 | -
Potassium transport via diffusion (extracellular to periplasm) | Potassium [extracellular space] <-> Potassium [periplasm] | several | - | WP_092873343.1 | -
L-leucine transport via diffusion (extracellular to periplasm) | L-Leucine [extracellular space] <-> L-Leucine [periplasm] | several | - | WP_092873343.1 | -
Melibiose transport via diffusion (extracellular to periplasm) | Melibiose [extracellular space] <-> Melibiose [periplasm] | several | - | - | -
Methanol transport via diffusion (extracellular to periplasm) | Methanol [extracellular space] <-> Methanol [periplasm] | several | - | WP_092873343.1 | -
Magnesium (Mg+2) transport via diffusion (extracellular to periplasm) | Magnesium [extracellular space] <-> Magnesium [periplasm] | several | - | WP_092873343.1 | -
Manganese (Mn+2) transport via diffusion (extracellular to periplasm) | Mn2+ [extracellular space] <-> Mn2+ [periplasm] | several | - | WP_092873343.1 | -
Molybdate transport via diffusion (extracellular to periplasm) | Molybdate [extracellular space] <-> Molybdate [periplasm] | several | - | WP_092873343.1 | -
Methanesulfonate transport via diffusion (extracellular to periplasm) | Methanesulfonate [extracellular space] <-> Methanesulfonate [periplasm] | several | - | WP_092873343.1 | -
Sodium transport via diffusion (extracellular to periplasm) | Sodium [extracellular space] <-> Sodium [periplasm] | several | - | WP_092873343.1 | -
Ammonia transport via diffusion (extracellular to periplasm) | Ammonium [extracellular space] <-> Ammonium [periplasm] | several | - | WP_092873343.1 (can also be spontaneous) | -
Nickel transport via diffusion (extracellular to periplasm) | Nickel [extracellular space] <-> Nickel [periplasm] | several | - | WP_092873343.1 | -
Nitrite transport via diffusion (extracellular to periplasm) | Nitrite [extracellular space] <-> Nitrite [periplasm] | several | - | WP_092873343.1 | -
Nitrate transport via diffusion (extracellular to periplasm) | Nitrate [extracellular space] <-> Nitrate [periplasm] | several | - | WP_092873343.1 | -
Phosphate transport via diffusion (extracellular to periplasm) | Phosphate [extracellular space] <-> Phosphate [periplasm] | several | - | WP_092873343.1 | -
Propionate transport via diffusion | Propionate (n-C3:0) [extracellular space] <-> Propionate (n-C3:0) [periplasm] | several | - | WP_092873343.1 | -
L-Prolinylglycine transport via diffusion (extracellular to periplasm) | L-Prolinylglycine [extracellular space] <-> L-Prolinylglycine [periplasm] | several | - | - | -
Pyruvate transport via diffusion (extracellular to periplasm) | Pyruvate [extracellular space] <-> Pyruvate [periplasm] | several | - | WP_092873343.1 | -
Sulfite transport via diffusion (extracellular to periplasm) | Sulfite [extracellular space] <-> Sulfite [periplasm] | several | - | WP_092873343.1 | -
Sulfate transport via diffusion (extracellular to periplasm) | Sulfate [extracellular space] <-> Sulfate [periplasm] | several | - | WP_092873343.1 | -
Sucrose transport transport via diffusion (extracellular to periplasm) | Sucrose [extracellular space] <-> Sucrose [periplasm] | several | - | - | -
Sucrose transport via permease | Sucrose [periplasm] -> Sucrose [cytosol] | several | - | - | -
Sulfoaceate transport via diffusion (extracellular to periplasm) | Sulfoacetate [extracellular space] <-> Sulfoacetate [periplasm] | several | - | WP_092873343.1 | -
Thiosulfate transport via diffusion (extracellular to periplasm) | Thiosulfate [extracellular space] <-> Thiosulfate [periplasm] | several | - | WP_092873343.1 | -
L-valine transport via diffusion (extracellular to periplasm) | L-Valine [extracellular space] <-> L-Valine [periplasm] | several | - | WP_092873343.1 | -
Zinc (Zn+2) transport via diffusion (extracellular to periplasm) | Zinc [extracellular space] <-> Zinc [periplasm] | several | - | WP_092873343.1 | -

Subsystem: Transport, Outer Membrane Porin